Fatty acid synthesis in Acidaminococcus massiliensis Marseille P2828
Subsystem of AGORA2 Acidaminococcus massiliensis Marseille P2828, a genome-scale metabolic model of Acidaminococcus massiliensis Marseille P2828, version 2.01. It holds 63 reactions and 14 genes.

1. 12-methyl-3-hydroxy-tetra-decanoyl-ACP hydro-lyase, EC 4.2.1.59
   12-methyl-3-hydroxy-tetra-decanoyl-ACP -> 12-methyl-trans-tetra-dec-2-enoyl-ACP + H2O  (cytosol)
   Genes: BQ2657_RS13075
   MetaNetX MNXR27651

2. 13-methyl-3-hydroxy-tetra-decanoyl-ACP hydro-lyase, EC 4.2.1.59
   13-methyl-3-hydroxy-tetra-decanoyl-ACP -> 13-methyl-trans-tetra-dec-2-enoyl-ACP + H2O  (cytosol)
   Genes: BQ2657_RS13075
   MetaNetX MNXR27676

3. 3-hydroxyacyl-[acyl-carrier-protein] dehydratase (n-C14:1), EC 4.2.1.59
   (R)-3-hydroxy-cis-myristol-7-eoyl-[acyl-carrier protein] -> H2O + trans-3-cis-7-myristoleoyl-[acyl-carrier protein]  (cytosol)
   Genes: BQ2657_RS13075

4. 3-hydroxyacyl-[acyl-carrier-protein] dehydratase (n-C18:1), EC 4.2.1.59
   (R)-3-hydroxy-cis-vacc-11-enoyl-[acyl-carrier protein] -> H2O + trans-3-cis-11-vacceoyl-[acyl-carrier protein]  (cytosol)
   Genes: BQ2657_RS13075

5. 6-methyl-3-hydroxy-octanoyl-ACP hydro-lyase, EC 4.2.1.59
   6-methyl-3-hydroxy-octanoyl-ACP -> 6-methyl-trans-oct-2-enoyl-ACP + H2O  (cytosol)
   Genes: BQ2657_RS13075
   MetaNetX MNXR27639

6. 7-methyl-3-hydroxy-octanoyl-ACP hydro-lyase, EC 4.2.1.59
   7-methyl-3-hydroxy-octanoyl-ACP -> 7-methyl-trans-oct-2-enoyl-ACP + H2O  (cytosol)
   Genes: BQ2657_RS13075
   MetaNetX MNXR27664

7. 9-methyl-3-hydroxy-decanoyl-ACP hydro-lyase, EC 4.2.1.59
   9-methyl-3-hydroxy-decanoyl-ACP -> 9-methyl-trans-dec-2-enoyl-ACP + H2O  (cytosol)
   Genes: BQ2657_RS13075
   MetaNetX MNXR27668

8. 3-oxoacyl-[acyl-carrier-protein] synthase (n-C10:0), EC 2.3.1.41
   H+ + Malonyl-[acyl-carrier protein] + Octanoyl-ACP (n-C8:0ACP) -> 3-Oxodecanoyl-[acyl-carrier protein] + acyl carrier protein + CO2  (cytosol)
   Genes: fabF
   MetaNetX MNXR81380

9. 3-oxoacyl-[acyl-carrier-protein] reductase (n-C10:0), EC 1.1.1.100
   3-Oxodecanoyl-[acyl-carrier protein] + H+ + NADPH <-> (R)-3-Hydroxydecanoyl-[acyl-carrier protein] + NADP+  (cytosol)
   Genes: fabG
   MetaNetX MNXR68183

10. acyl-[acyl-carrier-protein] synthetase  (n-C14:1), EC 6.2.1.20
   acyl carrier protein + ATP + tetradecenoate (n-C14:1) -> AMP + Diphosphate + cis-tetradec-7-enoyl-[acyl-carrier protein] (n-C14:1)  (cytosol)
   Genes: BQ2657_RS06510

11. acyl-[acyl-carrier-protein] synthetase  (n-C16:1)
   acyl carrier protein + ATP + Hexadecenoate (n-C16:1) -> AMP + cis-hexadec-9-enoyl-[acyl-carrier protein] (n-C16:1) + Diphosphate  (cytosol)
   Genes: BQ2657_RS06510

12. acyl-[acyl-carrier-protein] synthetase  (n-C12:0), EC 6.2.1.20
   acyl carrier protein + ATP + laurate -> AMP + Dodecanoyl-ACP (n-C12:0ACP) + Diphosphate  (cytosol)
   Genes: BQ2657_RS06510
   MetaNetX MNXR54932

13. 3-oxoacyl-[acyl-carrier-protein] synthase (n-C14:0), EC 2.3.1.41
   Dodecanoyl-ACP (n-C12:0ACP) + H+ + Malonyl-[acyl-carrier protein] -> 3-Oxotetradecanoyl-[acyl-carrier protein] + acyl carrier protein + CO2  (cytosol)
   Genes: fabF
   MetaNetX MNXR81382

14. 3-oxoacyl-[acyl-carrier-protein] reductase (n-C14:0), EC 1.1.1.100
   3-Oxotetradecanoyl-[acyl-carrier protein] + H+ + NADPH <-> (R)-3-Hydroxytetradecanoyl-[acyl-carrier protein] + NADP+  (cytosol)
   Genes: fabG
   MetaNetX MNXR68185

15. 3-hydroxyacyl-[acyl-carrier-protein] dehydratase (n-C14:0), EC 4.2.1.59
   (R)-3-Hydroxytetradecanoyl-[acyl-carrier protein] -> H2O + trans-Tetradec-2-enoyl-[acyl-carrier protein]  (cytosol)
   Genes: BQ2657_RS13075
   MetaNetX MNXR68170

16. enoyl-[acyl-carrier-protein] reductase (NADH) (n-C14:0), EC 1.3.1.9
   H+ + NADH + trans-Tetradec-2-enoyl-[acyl-carrier protein] -> Myristoyl-ACP (n-C14:0ACP) + NAD+  (cytosol)
   MetaNetX MNXR68773

17. 3-oxoacyl-[acyl-carrier-protein] synthase (n-C16:0), EC 2.3.1.41
   H+ + Malonyl-[acyl-carrier protein] + Myristoyl-ACP (n-C14:0ACP) -> 3-Oxohexadecanoyl-[acyl-carrier protein] + acyl carrier protein + CO2  (cytosol)
   Genes: fabF
   MetaNetX MNXR81383

18. 3-oxoacyl-[acyl-carrier-protein] reductase (n-C16:0), EC 1.1.1.100
   3-Oxohexadecanoyl-[acyl-carrier protein] + H+ + NADPH <-> R-3-hydroxypalmitoyl-[acyl-carrier protein] + NADP+  (cytosol)
   Genes: fabG
   MetaNetX MNXR68186

19. acyl-[acyl-carrier-protein] synthetase  (n-C10:0), EC 6.2.1.20
   acyl carrier protein + ATP + Decanoate (n-C10:0) -> AMP + Decanoyl-ACP (n-C10:0ACP) + Diphosphate  (cytosol)
   Genes: BQ2657_RS06510

20. 3-oxoacyl-[acyl-carrier-protein] synthase (n-C12:0), EC 2.3.1.41
   Decanoyl-ACP (n-C10:0ACP) + H+ + Malonyl-[acyl-carrier protein] -> 3-Oxododecanoyl-[acyl-carrier protein] + acyl carrier protein + CO2  (cytosol)
   Genes: fabF
   MetaNetX MNXR81381

21. 3-oxoacyl-[acyl-carrier-protein] reductase (n-C12:0), EC 1.1.1.100
   3-Oxododecanoyl-[acyl-carrier protein] + H+ + NADPH <-> (R)-3-Hydroxydodecanoyl-[acyl-carrier protein] + NADP+  (cytosol)
   Genes: fabG
   MetaNetX MNXR68184

22. 3-hydroxyacyl-[acyl-carrier-protein] dehydratase (n-C12:0), EC 4.2.1.59
   (R)-3-Hydroxydodecanoyl-[acyl-carrier protein] -> H2O + trans-Dodec-2-enoyl-[acyl-carrier protein]  (cytosol)
   Genes: BQ2657_RS13075
   MetaNetX MNXR68168

23. 3-oxoacyl-[acyl-carrier-protein] synthase (n-C18:0), EC 2.3.1.41
   H+ + Malonyl-[acyl-carrier protein] + Palmitoyl-ACP (n-C16:0ACP) -> 3-Oxooctadecanoyl-[acyl-carrier protein] + acyl carrier protein + CO2  (cytosol)
   Genes: fabF
   MetaNetX MNXR79893

24. 3-oxoacyl-[acyl-carrier-protein] reductase (n-C18:0), EC 1.1.1.100
   3-Oxooctadecanoyl-[acyl-carrier protein] + H+ + NADPH <-> (R)-3-Hydroxyoctadecanoyl-[acyl-carrier protein] + NADP+  (cytosol)
   Genes: fabG
   MetaNetX MNXR27735

25. 3-hydroxyacyl-[acyl-carrier-protein] dehydratase (n-C18:0), EC 4.2.1.59
   (R)-3-Hydroxyoctadecanoyl-[acyl-carrier protein] -> H2O + trans-octadec-2-enoyl-[acyl-carrier protein]  (cytosol)
   Genes: BQ2657_RS13075
   MetaNetX MNXR27736

26. 3-oxoacyl-[acyl-carrier-protein] synthase (n-C6:0), EC 2.3.1.41
   Butyryl-ACP (n-C4:0ACP) + H+ + Malonyl-[acyl-carrier protein] -> 3-Oxohexanoyl-[acyl-carrier protein] + acyl carrier protein + CO2  (cytosol)
   Genes: fabF
   MetaNetX MNXR81385

27. 3-oxoacyl-[acyl-carrier-protein] reductase (n-C6:0), EC 1.1.1.100
   3-Oxohexanoyl-[acyl-carrier protein] + H+ + NADPH <-> (R)-3-Hydroxyhexanoyl-[acyl-carrier protein] + NADP+  (cytosol)
   Genes: fabG
   MetaNetX MNXR68190

28. 3-hydroxyacyl-[acyl-carrier-protein] dehydratase (n-C6:0), EC 4.2.1.59
   (R)-3-Hydroxyhexanoyl-[acyl-carrier protein] -> H2O + trans-Hex-2-enoyl-[acyl-carrier protein]  (cytosol)
   Genes: BQ2657_RS13075
   MetaNetX MNXR68177

29. 3-oxoacyl-[acyl-carrier-protein] synthase (n-C8:0), EC 2.3.1.41
   H+ + Hexanoyl-ACP (n-C6:0ACP) + Malonyl-[acyl-carrier protein] -> 3-Oxooctanoyl-[acyl-carrier protein] + acyl carrier protein + CO2  (cytosol)
   Genes: fabF
   MetaNetX MNXR81386

30. 3-oxoacyl-[acyl-carrier-protein] reductase (n-C8:0), EC 1.1.1.100
   3-Oxooctanoyl-[acyl-carrier protein] + H+ + NADPH <-> (R)-3-Hydroxyoctanoyl-[acyl-carrier protein] + NADP+  (cytosol)
   Genes: fabG
   MetaNetX MNXR68191

31. 3-hydroxyacyl-[acyl-carrier-protein] dehydratase (n-C8:0), EC 4.2.1.59
   (R)-3-Hydroxyoctanoyl-[acyl-carrier protein] -> H2O + trans-Oct-2-enoyl-[acyl-carrier protein]  (cytosol)
   Genes: BQ2657_RS13075
   MetaNetX MNXR68178

32. acyl-CoA dehydrogenase (hexanoyl-CoA), EC 1.3.99.3
   FAD + Hexanoyl-CoA (n-C6:0CoA) <-> FADH2 + trans-Hex-2-enoyl-CoA  (cytosol)
   Genes: BQ2657_RS06725 or BQ2657_RS10810

33. 3-hydroxyacyl-CoA dehydratase (3-hydroxyhexanoyl-CoA), EC 4.2.1.17
   (S)-3-Hydroxyhexanoyl-CoA <-> H2O + trans-Hex-2-enoyl-CoA  (cytosol)
   Genes: BQ2657_RS02585 or BQ2657_RS12325 or BQ2657_RS10800
   MetaNetX MNXR1866

34. acyl-CoA dehydrogenase (octanoyl-CoA), EC 1.3.3.6, 1.3.8.7, 1.3.8.8
   FAD + Octanoyl-CoA (n-C8:0CoA) <-> FADH2 + trans-Oct-2-enoyl-CoA  (cytosol)
   Genes: BQ2657_RS06725 or BQ2657_RS10810

35. 3-hydroxyacyl-CoA dehydratase (3-hydroxyoctanoyl-CoA), EC 4.2.1.17
   (S)-3-Hydroxyoctanoyl-CoA <-> H2O + trans-Oct-2-enoyl-CoA  (cytosol)
   Genes: BQ2657_RS10800 or BQ2657_RS12325 or BQ2657_RS02585
   MetaNetX MNXR1867

36. acyl-CoA dehydrogenase (decanoyl-CoA), EC 1.3.99.3
   Decanoyl-CoA (n-C10:0CoA) + FAD <-> trans-Dec-2-enoyl-CoA + FADH2  (cytosol)
   Genes: BQ2657_RS06725 or BQ2657_RS10810

37. 3-hydroxyacyl-CoA dehydratase (3-hydroxydecanoyl-CoA), EC 4.2.1.17
   (S)-3-Hydroxydecanoyl-CoA <-> trans-Dec-2-enoyl-CoA + H2O  (cytosol)
   Genes: BQ2657_RS02585 or BQ2657_RS10800 or BQ2657_RS12325
   MetaNetX MNXR1868

38. acyl-CoA dehydrogenase (dodecanoyl-CoA), EC 1.3.3.6, 1.3.8.7, 1.3.8.8
   Dodecanoyl-CoA (n-C12:0CoA) + FAD <-> trans-Dodec-2-enoyl-CoA + FADH2  (cytosol)
   Genes: BQ2657_RS06725 or BQ2657_RS10810

39. 3-hydroxyacyl-CoA dehydratase (3-hydroxydodecanoyl-CoA), EC 4.2.1.17
   (S)-3-Hydroxydodecanoyl-CoA <-> trans-Dodec-2-enoyl-CoA + H2O  (cytosol)
   Genes: BQ2657_RS10800 or BQ2657_RS12325 or BQ2657_RS02585
   MetaNetX MNXR1869

40. 3-hydroxyacyl-CoA dehydratase (3-hydroxyisobutyryl-CoA), EC 4.2.1.17
   2-Methylprop-2-enoyl-CoA + H2O -> (S)-3-Hydroxyisobutyryl-CoA  (cytosol)
   Genes: BQ2657_RS12325 or BQ2657_RS10800 or BQ2657_RS02585
   MetaNetX MNXR32870

41. 3-hydroxyacyl-CoA dehydratase (3-hydroxytetradecanoyl-CoA), EC 4.2.1.17
   (S)-3-Hydroxytetradecanoyl-CoA <-> H2O + trans-Tetradec-2-enoyl-CoA  (cytosol)
   Genes: BQ2657_RS12325 or BQ2657_RS10800 or BQ2657_RS02585
   MetaNetX MNXR1870

42. 3-hydroxyacyl-CoA dehydratase (3-hydroxyhexadecanoyl-CoA), EC 4.2.1.17
   (S)-3-Hydroxyhexadecanoyl-CoA <-> H2O + trans-Hexadec-2-enoyl-CoA  (cytosol)
   Genes: BQ2657_RS12325 or BQ2657_RS10800 or BQ2657_RS02585
   MetaNetX MNXR1871

43. acyl-CoA dehydrogenase (hexadecanoyl-CoA), EC 1.3.3.6, 1.3.8.7, 1.3.8.8
   FAD + Palmitoyl-CoA (n-C16:0CoA) <-> FADH2 + trans-Hexadec-2-enoyl-CoA  (cytosol)
   Genes: BQ2657_RS06725 or BQ2657_RS10810

44. 2-Methylprop-2-enoyl-CoA (2-Methylbut-2-enoyl-CoA), EC 4.2.1.17
   2-methylcrotonoyl-CoA(4-) + H2O <-> (2S,3S)-3-hydroxy-2-methylbutanoyl-CoA(4-)  (cytosol)
   Genes: BQ2657_RS02585 or BQ2657_RS12325 or BQ2657_RS10800
   MetaNetX MNXR1873

45. 3-hydroxyacyl-CoA dehydrogenase (2-Methylacetoacetyl-CoA), EC 1.1.1.35
   (2S,3S)-3-hydroxy-2-methylbutanoyl-CoA(4-) + NAD+ <-> 2-methylacetoacetyl-CoA(4-) + H+ + NADH  (cytosol)
   Genes: BQ2657_RS02575
   MetaNetX MNXR2909

46. Fatty-Acid- Coenzyme A Ligase (Tetradecanoate), EC 6.2.1.3
   ATP + CoA + tetradecanoate (n-C14:0) -> AMP + Diphosphate + Tetradecanoyl-CoA (n-C14:0CoA)  (cytosol)
   Genes: BQ2657_RS02235 or BQ2657_RS13130 or BQ2657_RS08350 or BQ2657_RS00840

47. C160 Fatty Acid Activation, EC 6.2.1.3
   ATP + CoA + Hexadecanoate (n-C16:0) -> AMP + Palmitoyl-CoA (n-C16:0CoA) + Diphosphate  (cytosol)
   Genes: BQ2657_RS02235 or BQ2657_RS13130 or BQ2657_RS00840 or BQ2657_RS08350

48. Fatty-Acid- Coenzyme A Ligase (Hexadecenoate)
   ATP + CoA + Hexadecenoate (n-C16:1) <-> AMP + Hexadecenoyl-CoA (n-C16:1CoA) + Diphosphate  (cytosol)
   Genes: BQ2657_RS08350 or BQ2657_RS13130 or BQ2657_RS00840 or BQ2657_RS02235
   MetaNetX MNXR99156

49. C180 Fatty Acid Activation, EC 6.2.1.3
   ATP + CoA + octadecanoate (n-C18:0) -> AMP + Diphosphate + Stearoyl-CoA (n-C18:0CoA)  (cytosol)
   Genes: BQ2657_RS13130 or BQ2657_RS00840 or BQ2657_RS08350 or BQ2657_RS02235

50. C181 Fatty Acid Activation, EC 6.2.1.3
   ATP + CoA + octadecenoate (n-C18:1) -> AMP + Octadecenoyl-CoA (n-C18:1CoA) + Diphosphate  (cytosol)
   Genes: BQ2657_RS08350 or BQ2657_RS13130 or BQ2657_RS00840 or BQ2657_RS02235

51. fatty-acid--CoA ligase (ANTEISO15), EC 6.2.1.3
   ATP + CoA + Fatty acid (Anteiso-C15:0) <-> fa4coa,Anteiso-C15:0 CoA Anteisopentadecanoyl-CoA + AMP + Diphosphate  (cytosol)
   Genes: BQ2657_RS13130 or BQ2657_RS00840 or BQ2657_RS08350 or BQ2657_RS02235
   MetaNetX MNXR27602

52. fatty-acid--CoA ligase (ANTEISO17), EC 6.2.1.3
   ATP + CoA + Fatty acid (Anteiso-C17:0) <-> fa12coa,Anteiso-C17:0 CoA Anteisoheptadecanoyl-CoA + AMP + Diphosphate  (cytosol)
   Genes: BQ2657_RS00840 or BQ2657_RS13130 or BQ2657_RS08350 or BQ2657_RS02235
   MetaNetX MNXR27605

53. fatty-acid--CoA ligase (ISO14), EC 6.2.1.3
   ATP + CoA + Fatty acid (Iso-C14:0) <-> AMP + fa1coa,Iso-C14:0 CoA Isotetradecanoyl-CoA + Diphosphate  (cytosol)
   Genes: BQ2657_RS08350 or BQ2657_RS13130 or BQ2657_RS00840 or BQ2657_RS02235
   MetaNetX MNXR27601

54. fatty-acid--CoA ligase (ISO15), EC 6.2.1.3
   ATP + CoA + Fatty acid (Iso-C15:0) <-> AMP + fa3coa,Iso-C15:0 CoA Isopentadecanoyl-CoA + Diphosphate  (cytosol)
   Genes: BQ2657_RS02235 or BQ2657_RS13130 or BQ2657_RS08350 or BQ2657_RS00840
   MetaNetX MNXR27603

55. fatty-acid--CoA ligase (ISO16), EC 6.2.1.3
   ATP + CoA + Fatty acid (iso-C16:0) <-> AMP + fa6coa,Iso-C16:0 CoA Isohexadecanoyl-CoA + Diphosphate  (cytosol)
   Genes: BQ2657_RS13130 or BQ2657_RS08350 or BQ2657_RS00840 or BQ2657_RS02235
   MetaNetX MNXR27604

56. fatty-acid--CoA ligase (ISO17), EC 6.2.1.3
   ATP + CoA + Fatty acid (Iso-C17:0) <-> AMP + fa11coa, Iso-C17:0 CoA Isoheptadecanoyl-CoA + Diphosphate  (cytosol)
   Genes: BQ2657_RS00840 or BQ2657_RS13130 or BQ2657_RS08350 or BQ2657_RS02235
   MetaNetX MNXR27606

57. 3-hydroxyacyl-CoA dehydrogenase (acetoacetyl-CoA), EC 1.1.1.35
   Acetoacetyl-CoA + H+ + NADH <-> (S)-3-hydroxybutanoyl-CoA(4-) + NAD+  (cytosol)
   Genes: BQ2657_RS02575 or (BQ2657_RS10800 or BQ2657_RS12325 or BQ2657_RS02585)
   MetaNetX MNXR2899

58. 3-hydroxyacyl-CoA dehydratase (3-hydroxybutanoyl-CoA), EC 4.2.1.17
   (S)-3-hydroxybutanoyl-CoA(4-) <-> crotonoyl-CoA(4-) + H2O  (cytosol)
   Genes: BQ2657_RS12325 or BQ2657_RS10800 or BQ2657_RS02585
   MetaNetX MNXR1863

59. 3-hydroxyacyl-CoA dehydrogenase (3-oxohexanoyl-CoA), EC 1.1.1.35
   3-Oxohexanoyl-CoA + H+ + NADH <-> (S)-3-Hydroxyhexanoyl-CoA + NAD+  (cytosol)
   Genes: BQ2657_RS02575
   MetaNetX MNXR2901

60. 3-hydroxyadipyl-CoA dehydrogenase (NADH), EC 1.1.1.35
   (3S)-3-Hydroxyadipyl-CoA + NAD+ -> H+ + NADH + 3-Oxoadipyl-CoA  (cytosol)
   Genes: BQ2657_RS02575
   MetaNetX MNXR60328

61. beta-ketoacyl-ACP synthase, EC 2.3.1.41
   Acetyl-ACP + H+ + Malonyl-[acyl-carrier protein] -> acyl carrier protein + Acetoacetyl-ACP + CO2  (cytosol)
   Genes: fabF
   MetaNetX MNXR83172

62. 3-oxoacyl-[acyl-carrier-protein] reductase (n-C4:0), EC 1.1.1.100
   Acetoacetyl-ACP + H+ + NADPH <-> (3R)-3-Hydroxyacyl-[acyl-carrier protein] + NADP+  (cytosol)
   Genes: fabG
   MetaNetX MNXR74285

63. 3-hydroxyacyl-[acyl-carrier-protein] dehydratase (n-C4:0), EC 4.2.1.59
   (3R)-3-Hydroxyacyl-[acyl-carrier protein] -> But-2-enoyl-[acyl-carrier protein] + H2O  (cytosol)
   Genes: BQ2657_RS13075
   MetaNetX MNXR71008